Citrate cycle (TCA cycle) in Natronobacterium gregoryi SP2
Subsystem of KBase model GCF_000230715.2, a genome-scale metabolic model of Natronobacterium gregoryi SP2. It holds 8 reactions and 8 genes.
The model file names no subsystems; reactions are grouped by the subsystem or pathway that their identifiers have in BiGG, VMH, KEGG or MetaCyc, so a group may be only a fragment of its pathway.

1. (S)-malate:NAD+ oxidoreductase (rxn00248_c0), EC 1.1.1.299, 1.1.1.37
   NAD + L-Malate <=> NADH + Oxaloacetate + H+  (cytosol)
   Genes: mdh
   KEGG R00342

2. acetyl-CoA:oxaloacetate C-acetyltransferase (thioester-hydrolysing) (rxn00256_c0), EC 2.3.3.1, 2.3.3.16, 2.3.3.3
   H2O + Acetyl-CoA + Oxaloacetate => CoA + H+ + Citrate  (cytosol)
   Genes: citZ
   KEGG R00351

3. citrate hydro-lyase (cis-aconitate-forming) (rxn00974_c0), EC 4.2.1.3, 4.2.1.4
   Citrate <=> H2O + cis-Aconitate  (cytosol)
   Genes: acnA and NATGR_RS11545
   KEGG R01325

4. isocitrate hydro-lyase (cis-aconitate-forming) (rxn01388_c0), EC 4.2.1.3
   Isocitrate <=> H2O + cis-Aconitate  (cytosol)
   Genes: acnA and NATGR_RS11545
   KEGG R01900

5. Succinate:CoA ligase (ADP-forming) (rxn00285_c0), EC 6.2.1.5
   ATP + CoA + Succinate <=> ADP + Phosphate + Succinyl-CoA  (cytosol)
   Genes: sucC and sucD
   KEGG R00405

6. (S)-malate hydro-lyase (fumarate-forming) (rxn00799_c0), EC 4.2.1.2
   L-Malate <=> H2O + Fumarate  (cytosol)
   Genes: NATGR_RS00070
   KEGG R01082

7. Isocitrate:NADP+ oxidoreductase (decarboxylating) (rxn01387_c0), EC 1.1.1.42
   NADP + Isocitrate <=> NADPH + H+ + Oxalosuccinate  (cytosol)
   Genes: icd
   KEGG R01899

8. oxalosuccinate carboxy-lyase (2-oxoglutarate-forming) (rxn00199_c0), EC 1.1.1.42, 4.1.1.-
   H+ + Oxalosuccinate => CO2 + 2-Oxoglutarate  (cytosol)
   Genes: icd
   KEGG R00268

Genes: icd, mdh, sucC, sucD, NATGR_RS00070, acnA, NATGR_RS11545, citZ